Cell Envelope Biosynthesis in Kiloniella spongiae MEBiC09566
Subsystem of EMBL GEMs Kiloniella spongiae MEBiC09566, a genome-scale metabolic model of Kiloniella spongiae MEBiC09566. It holds 104 reactions and 44 genes.
The model file names no subsystems; reactions are grouped by the subsystem or pathway that their identifiers have in BiGG, VMH, KEGG or MetaCyc, so a group may be only a fragment of its pathway.

1. 3-oxoacyl-[acyl-carrier-protein] reductase (n-C4:0) (3OAR40), EC 1.1.1.100
   Acetoacetyl-ACP + H+ + NADPH <-> (3R)-3-Hydroxyacyl-[acyl-carrier protein] + NADP+  (cytosol)
   Genes: WP_047762512.1 or WP_047764593.1 or WP_047764746.1 or WP_047764911.1 or WP_047764971.1 or WP_047765204.1

2. 3-hydroxyacyl-[acyl-carrier-protein] dehydratase (n-C4:0) (3HAD40), EC 4.2.1.58
   (3R)-3-Hydroxyacyl-[acyl-carrier protein] -> But-2-enoyl-[acyl-carrier protein] + H2O  (cytosol)
   Genes: WP_047763549.1 or WP_047764300.1

3. Enoyl-[acyl-carrier-protein] reductase (NADH) (n-C4:0) (EAR40x), EC 2.3.1.-
   But-2-enoyl-[acyl-carrier protein] + H+ + NADH -> Butyryl-ACP (n-C4:0ACP) + NAD+  (cytosol)
   Genes: WP_047762990.1 or WP_047764186.1 or WP_047764497.1

4. 3-oxoacyl-[acyl-carrier-protein] synthase (n-C6:0) (3OAS60), EC 2.3.1.86
   Butyryl-ACP (n-C4:0ACP) + H+ + Malonyl-[acyl-carrier protein] -> 3-Oxohexanoyl-[acyl-carrier protein] + Acyl carrier protein + CO2  (cytosol)
   Genes: WP_047764187.1 or WP_047764745.1 or WP_047765601.1

5. 3-oxoacyl-[acyl-carrier-protein] reductase (n-C6:0) (3OAR60), EC 2.3.1.86
   3-Oxohexanoyl-[acyl-carrier protein] + H+ + NADPH <-> (R)-3-Hydroxyhexanoyl-[acyl-carrier protein] + NADP+  (cytosol)
   Genes: WP_047762512.1 or WP_047764593.1 or WP_047764746.1 or WP_047764911.1 or WP_047764971.1 or WP_047765204.1

6. 3-hydroxyacyl-[acyl-carrier-protein] dehydratase (n-C6:0) (3HAD60), EC 4.2.1.59
   (R)-3-Hydroxyhexanoyl-[acyl-carrier protein] -> H2O + Trans-Hex-2-enoyl-[acyl-carrier protein]  (cytosol)
   Genes: WP_047763549.1 or WP_047764300.1

7. Enoyl-[acyl-carrier-protein] reductase (NADH) (n-C6:0) (EAR60x), EC 2.3.1.-
   H+ + NADH + Trans-Hex-2-enoyl-[acyl-carrier protein] -> Hexanoyl-ACP (n-C6:0ACP) + NAD+  (cytosol)
   Genes: WP_047762990.1 or WP_047764186.1 or WP_047764497.1

8. 3-oxoacyl-[acyl-carrier-protein] synthase (n-C8:0) (3OAS80), EC 2.3.1.86
   H+ + Hexanoyl-ACP (n-C6:0ACP) + Malonyl-[acyl-carrier protein] -> 3-Oxooctanoyl-[acyl-carrier protein] + Acyl carrier protein + CO2  (cytosol)
   Genes: WP_047764187.1 or WP_047764745.1 or WP_047765601.1

9. 3-oxoacyl-[acyl-carrier-protein] reductase (n-C8:0) (3OAR80), EC 2.3.1.86
   3-Oxooctanoyl-[acyl-carrier protein] + H+ + NADPH <-> (R)-3-Hydroxyoctanoyl-[acyl-carrier protein] + NADP+  (cytosol)
   Genes: WP_047762512.1 or WP_047764593.1 or WP_047764746.1 or WP_047764911.1 or WP_047764971.1 or WP_047765204.1

10. 3-hydroxyacyl-[acyl-carrier-protein] dehydratase (n-C8:0) (3HAD80), EC 4.2.1.59
   (R)-3-Hydroxyoctanoyl-[acyl-carrier protein] -> H2O + Trans-Oct-2-enoyl-[acyl-carrier protein]  (cytosol)
   Genes: WP_047763549.1 or WP_047764300.1

11. Enoyl-[acyl-carrier-protein] reductase (NADH) (n-C8:0) (EAR80x), EC 2.3.1.-
   H+ + NADH + Trans-Oct-2-enoyl-[acyl-carrier protein] -> NAD+ + Octanoyl-ACP (n-C8:0ACP)  (cytosol)
   Genes: WP_047762990.1 or WP_047764186.1 or WP_047764497.1

12. 3-oxoacyl-[acyl-carrier-protein] synthase (n-C10:0) (3OAS100), EC 2.3.1.86
   H+ + Malonyl-[acyl-carrier protein] + Octanoyl-ACP (n-C8:0ACP) -> 3-Oxodecanoyl-[acyl-carrier protein] + Acyl carrier protein + CO2  (cytosol)
   Genes: WP_047764187.1 or WP_047764745.1 or WP_047765601.1

13. 3-oxoacyl-[acyl-carrier-protein] reductase (n-C10:0) (3OAR100), EC 2.3.1.86
   3-Oxodecanoyl-[acyl-carrier protein] + H+ + NADPH <-> (R)-3-Hydroxydecanoyl-[acyl-carrier protein] + NADP+  (cytosol)
   Genes: WP_047762512.1 or WP_047764593.1 or WP_047764746.1 or WP_047764911.1 or WP_047764971.1 or WP_047765204.1

14. 3-hydroxyacyl-[acyl-carrier-protein] dehydratase (n-C10:0) (3HAD100), EC 4.2.1.59
   (R)-3-Hydroxydecanoyl-[acyl-carrier protein] -> H2O + Trans-Dec-2-enoyl-[acyl-carrier protein]  (cytosol)
   Genes: WP_047763549.1 or WP_047764300.1

15. Enoyl-[acyl-carrier-protein] reductase (NADH) (n-C10:0) (EAR100x), EC 2.3.1.-
   H+ + NADH + Trans-Dec-2-enoyl-[acyl-carrier protein] -> Decanoyl-ACP (n-C10:0ACP) + NAD+  (cytosol)
   Genes: WP_047762990.1 or WP_047764186.1 or WP_047764497.1

16. 3-oxoacyl-[acyl-carrier-protein] synthase (n-C12:0) (3OAS120), EC 2.3.1.86
   Decanoyl-ACP (n-C10:0ACP) + H+ + Malonyl-[acyl-carrier protein] -> 3-Oxododecanoyl-[acyl-carrier protein] + Acyl carrier protein + CO2  (cytosol)
   Genes: WP_047764187.1 or WP_047764745.1 or WP_047765601.1

17. 3-oxoacyl-[acyl-carrier-protein] reductase (n-C12:0) (3OAR120), EC 2.3.1.86
   3-Oxododecanoyl-[acyl-carrier protein] + H+ + NADPH <-> (R)-3-Hydroxydodecanoyl-[acyl-carrier protein] + NADP+  (cytosol)
   Genes: WP_047762512.1 or WP_047764593.1 or WP_047764746.1 or WP_047764911.1 or WP_047764971.1 or WP_047765204.1

18. 3-hydroxyacyl-[acyl-carrier-protein] dehydratase (n-C12:0) (3HAD120), EC 4.2.1.59
   (R)-3-Hydroxydodecanoyl-[acyl-carrier protein] -> H2O + Trans-Dodec-2-enoyl-[acyl-carrier protein]  (cytosol)
   Genes: WP_047763549.1 or WP_047764300.1

19. Enoyl-[acyl-carrier-protein] reductase (NADH) (n-C12:0) (EAR120x), EC 2.3.1.-
   H+ + NADH + Trans-Dodec-2-enoyl-[acyl-carrier protein] -> Dodecanoyl-ACP (n-C12:0ACP) + NAD+  (cytosol)
   Genes: WP_047762990.1 or WP_047764186.1 or WP_047764497.1

20. 3-oxoacyl-[acyl-carrier-protein] synthase (n-C14:0) (3OAS140), EC 2.3.1.86
   Dodecanoyl-ACP (n-C12:0ACP) + H+ + Malonyl-[acyl-carrier protein] -> 3-Oxotetradecanoyl-[acyl-carrier protein] + Acyl carrier protein + CO2  (cytosol)
   Genes: WP_047764187.1 or WP_047764745.1 or WP_047765601.1

21. 3-oxoacyl-[acyl-carrier-protein] reductase (n-C14:0) (3OAR140), EC 2.3.1.86
   3-Oxotetradecanoyl-[acyl-carrier protein] + H+ + NADPH <-> (R)-3-Hydroxytetradecanoyl-[acyl-carrier protein] + NADP+  (cytosol)
   Genes: WP_047762512.1 or WP_047764593.1 or WP_047764746.1 or WP_047764911.1 or WP_047764971.1 or WP_047765204.1

22. 3-hydroxyacyl-[acyl-carrier-protein] dehydratase (n-C14:0) (3HAD140), EC 4.2.1.59
   (R)-3-Hydroxytetradecanoyl-[acyl-carrier protein] -> H2O + Trans-Tetradec-2-enoyl-[acyl-carrier protein]  (cytosol)
   Genes: WP_047763549.1 or WP_047764300.1

23. Enoyl-[acyl-carrier-protein] reductase (NADH) (n-C14:0) (EAR140x), EC 2.3.1.-
   H+ + NADH + Trans-Tetradec-2-enoyl-[acyl-carrier protein] -> Myristoyl-ACP (n-C14:0ACP) + NAD+  (cytosol)
   Genes: WP_047762990.1 or WP_047764186.1 or WP_047764497.1

24. 3-oxoacyl-[acyl-carrier-protein] synthase (n-C16:0) (3OAS160), EC 2.3.1.86
   H+ + Malonyl-[acyl-carrier protein] + Myristoyl-ACP (n-C14:0ACP) -> 3-Oxohexadecanoyl-[acyl-carrier protein] + Acyl carrier protein + CO2  (cytosol)
   Genes: WP_047764187.1 or WP_047764745.1 or WP_047765601.1

25. 3-oxoacyl-[acyl-carrier-protein] reductase (n-C16:0) (3OAR160), EC 2.3.1.86
   3-Oxohexadecanoyl-[acyl-carrier protein] + H+ + NADPH <-> R-3-hydroxypalmitoyl-[acyl-carrier protein] + NADP+  (cytosol)
   Genes: WP_047762512.1 or WP_047764593.1 or WP_047764746.1 or WP_047764911.1 or WP_047764971.1 or WP_047765204.1

26. 3-hydroxyacyl-[acyl-carrier-protein] dehydratase (n-C16:0) (3HAD160), EC 4.2.1.59
   R-3-hydroxypalmitoyl-[acyl-carrier protein] -> H2O + Trans-Hexadec-2-enoyl-[acyl-carrier protein]  (cytosol)
   Genes: WP_047763549.1 or WP_047764300.1

27. Enoyl-[acyl-carrier-protein] reductase (NADH) (n-C16:0) (EAR160x), EC 1.3.1.9
   H+ + NADH + Trans-Hexadec-2-enoyl-[acyl-carrier protein] -> NAD+ + Palmitoyl-ACP (n-C16:0ACP)  (cytosol)
   Genes: WP_047762990.1 or WP_047764186.1 or WP_047764497.1

28. 3-oxoacyl-[acyl-carrier-protein] synthase (n-C18:0) (3OAS180), EC 2.3.1.41
   H+ + Malonyl-[acyl-carrier protein] + Palmitoyl-ACP (n-C16:0ACP) -> 3-Oxooctadecanoyl-[acyl-carrier protein] + Acyl carrier protein + CO2  (cytosol)
   Genes: WP_047764187.1 or WP_047764745.1 or WP_047765601.1

29. 3-oxoacyl-[acyl-carrier-protein] reductase (n-C18:0) (3OAR180), EC 1.1.1.100
   3-Oxooctadecanoyl-[acyl-carrier protein] + H+ + NADPH <-> (R)-3-Hydroxyoctadecanoyl-[acyl-carrier protein] + NADP+  (cytosol)
   Genes: WP_047762512.1 or WP_047764593.1 or WP_047764746.1 or WP_047764911.1 or WP_047764971.1 or WP_047765204.1

30. 3-hydroxyacyl-[acyl-carrier-protein] dehydratase (n-C18:0) (3HAD180), EC 4.2.1.61
   (R)-3-Hydroxyoctadecanoyl-[acyl-carrier protein] -> H2O + Trans-octadec-2-enoyl-[acyl-carrier protein]  (cytosol)
   Genes: WP_047763549.1 or WP_047764300.1

31. Enoyl-[acyl-carrier-protein] reductase (NADH) (n-C18:0) (EAR180x), EC 1.3.1.9
   H+ + NADH + Trans-octadec-2-enoyl-[acyl-carrier protein] -> NAD+ + Octadecanoyl-ACP (n-C18:0ACP)  (cytosol)
   Genes: WP_047762990.1 or WP_047764186.1 or WP_047764497.1

32. Enoyl-[acyl-carrier-protein] reductase (NADPH) (n-C18:0) (EAR180y), EC 1.3.1.10
   H+ + NADPH + Trans-octadec-2-enoyl-[acyl-carrier protein] -> NADP+ + Octadecanoyl-ACP (n-C18:0ACP)  (cytosol)
   Genes: WP_047764186.1 or WP_047764497.1

33. Acyl-[acyl-carrier-protein] synthetase (n-C14:0) (AACPS1), EC 6.2.1.20
   Acyl carrier protein + ATP + Tetradecanoate (n-C14:0) -> AMP + Myristoyl-ACP (n-C14:0ACP) + Diphosphate  (cytosol)
   Genes: WP_047762761.1 or (WP_046507651.1 and WP_047762761.1)

34. Acyl-[acyl-carrier-protein] synthetase  (n-C14:1) (AACPS2), EC 6.2.1.20
   Acyl carrier protein + ATP + Tetradecenoate (n-C14:1) -> AMP + Diphosphate + Cis-tetradec-7-enoyl-[acyl-carrier protein] (n-C14:1)  (cytosol)
   Genes: WP_047762761.1 or (WP_046507651.1 and WP_047762761.1)

35. 3-oxoacyl-[acyl-carrier-protein] synthase (n-C16:1) (3OAS161), EC 2.3.1.41
   H+ + Malonyl-[acyl-carrier protein] + Cis-tetradec-7-enoyl-[acyl-carrier protein] (n-C14:1) -> 3-oxo-cis-palm-9-eoyl-[acyl-carrier protein] + Acyl carrier protein + CO2  (cytosol)
   Genes: WP_047764187.1 or WP_047764745.1 or WP_047765601.1

36. 3-oxoacyl-[acyl-carrier-protein] reductase (n-C16:1) (3OAR161), EC 1.1.1.100
   3-oxo-cis-palm-9-eoyl-[acyl-carrier protein] + H+ + NADPH -> (R)-3-hydroxy-cis-palm-9-eoyl-[acyl-carrier protein] + NADP+  (cytosol)
   Genes: WP_047762512.1 or WP_047764593.1 or WP_047764746.1 or WP_047764911.1 or WP_047764971.1 or WP_047765204.1

37. 3-hydroxyacyl-[acyl-carrier-protein] dehydratase (n-C16:1) (3HAD161), EC 4.2.1.61
   (R)-3-hydroxy-cis-palm-9-eoyl-[acyl-carrier protein] -> H2O + Trans-3-cis-9-palmitoleoyl-[acyl-carrier protein]  (cytosol)
   Genes: WP_047763549.1 or WP_047764300.1

38. Enoyl-[acyl-carrier-protein] reductase (NADH) (n-C16:1) (EAR161x), EC 1.3.1.9
   H+ + NADH + Trans-3-cis-9-palmitoleoyl-[acyl-carrier protein] -> Cis-hexadec-9-enoyl-[acyl-carrier protein] (n-C16:1) + NAD+  (cytosol)
   Genes: WP_047762990.1 or WP_047764186.1 or WP_047764497.1

39. 3-oxoacyl-[acyl-carrier-protein] synthase (n-C18:1) (3OAS181), EC 2.3.1.179
   H+ + Cis-hexadec-9-enoyl-[acyl-carrier protein] (n-C16:1) + Malonyl-[acyl-carrier protein] -> 3-oxo-cis-vacc-11-enoyl-[acyl-carrier protein] + Acyl carrier protein + CO2  (cytosol)
   Genes: WP_047764187.1 or WP_047764745.1 or WP_047765601.1

40. 3-oxoacyl-[acyl-carrier-protein] reductase (n-C18:1) (3OAR181), EC 1.1.1.100
   3-oxo-cis-vacc-11-enoyl-[acyl-carrier protein] + H+ + NADPH -> (R)-3-hydroxy-cis-vacc-11-enoyl-[acyl-carrier protein] + NADP+  (cytosol)
   Genes: WP_047762512.1 or WP_047764593.1 or WP_047764746.1 or WP_047764911.1 or WP_047764971.1 or WP_047765204.1

41. 3-hydroxyacyl-[acyl-carrier-protein] dehydratase (n-C18:1) (3HAD181), EC 4.2.1.61
   (R)-3-hydroxy-cis-vacc-11-enoyl-[acyl-carrier protein] -> H2O + Trans-3-cis-11-vacceoyl-[acyl-carrier protein]  (cytosol)
   Genes: WP_047763549.1 or WP_047764300.1

42. Enoyl-[acyl-carrier-protein] reductase (NADH) (n-C18:1) (EAR181x), EC 1.3.1.9
   H+ + NADH + Trans-3-cis-11-vacceoyl-[acyl-carrier protein] -> NAD+ + Cis-octadec-11-enoyl-[acyl-carrier protein] (n-C18:1)  (cytosol)
   Genes: WP_047762990.1 or WP_047764186.1 or WP_047764497.1

43. Enoyl-[acyl-carrier-protein] reductase (NADPH) (n-C18:1) (EAR181y), EC 1.3.1.10
   H+ + NADPH + Trans-3-cis-11-vacceoyl-[acyl-carrier protein] -> NADP+ + Cis-octadec-11-enoyl-[acyl-carrier protein] (n-C18:1)  (cytosol)
   Genes: WP_047764186.1 or WP_047764497.1

44. Acyl-[acyl-carrier-protein] synthetase  (n-C16:0) (AACPS3), EC 6.2.1.20
   Acyl carrier protein + ATP + Hexadecanoate (n-C16:0) -> AMP + Palmitoyl-ACP (n-C16:0ACP) + Diphosphate  (cytosol)
   Genes: WP_047762761.1 or (WP_046507651.1 and WP_047762761.1)

45. Acyl-[acyl-carrier-protein] synthetase  (n-C16:1) (AACPS4)
   Acyl carrier protein + ATP + Hexadecenoate (n-C16:1) -> AMP + Cis-hexadec-9-enoyl-[acyl-carrier protein] (n-C16:1) + Diphosphate  (cytosol)
   Genes: WP_047762761.1 or (WP_046507651.1 and WP_047762761.1)

46. Acyl-[acyl-carrier-protein] synthetase  (n-C18:1) (AACPS5)
   Acyl carrier protein + ATP + Octadecenoate (n-C18:1) -> AMP + Cis-octadec-11-enoyl-[acyl-carrier protein] (n-C18:1) + Diphosphate  (cytosol)
   Genes: WP_047762761.1 or (WP_046507651.1 and WP_047762761.1)

47. Acyl-[acyl-carrier-protein] synthetase  (n-C18:0) (AACPS6), EC 6.2.1.20
   Acyl carrier protein + ATP + Octadecanoate (n-C18:0) -> AMP + Octadecanoyl-ACP (n-C18:0ACP) + Diphosphate  (cytosol)
   Genes: WP_046507651.1 and WP_047762761.1

48. Acyl-[acyl-carrier-protein] synthetase  (n-C12:0) (AACPS7), EC 6.2.1.
   Acyl carrier protein + ATP + Dodecanoate (n-C12:0) -> AMP + Dodecanoyl-ACP (n-C12:0ACP) + Diphosphate  (cytosol)
   Genes: WP_046507651.1 and WP_047762761.1

49. Acyl-[acyl-carrier-protein] synthetase  (n-C10:0) (AACPS8), EC 6.2.1.20
   Acyl carrier protein + ATP + Decanoate (n-C10:0) -> AMP + Decanoyl-ACP (n-C10:0ACP) + Diphosphate  (cytosol)
   Genes: WP_046507651.1 and WP_047762761.1

50. Acyl-[acyl-carrier-protein] synthetase  (n-C8:0) (AACPS9), EC 6.2.1.
   Acyl carrier protein + ATP + Octanoate (n-C8:0) -> AMP + Octanoyl-ACP (n-C8:0ACP) + Diphosphate  (cytosol)
   Genes: WP_046507651.1 and WP_047762761.1

51. Enoyl-[acyl-carrier-protein] reductase (NADPH) (n-C16:1) (EAR161y), EC 1.3.1.10
   H+ + NADPH + Trans-3-cis-9-palmitoleoyl-[acyl-carrier protein] -> Cis-hexadec-9-enoyl-[acyl-carrier protein] (n-C16:1) + NADP+  (cytosol)
   Genes: WP_047764186.1 or WP_047764497.1

52. Enoyl-[acyl-carrier-protein] reductase (NADPH) (n-C16:0) (EAR160y), EC 1.3.1.10
   H+ + NADPH + Trans-Hexadec-2-enoyl-[acyl-carrier protein] -> NADP+ + Palmitoyl-ACP (n-C16:0ACP)  (cytosol)
   Genes: WP_047764186.1 or WP_047764497.1

53. Enoyl-[acyl-carrier-protein] reductase (NADPH) (n-C14:0) (EAR140y), EC 2.3.1.86
   H+ + NADPH + Trans-Tetradec-2-enoyl-[acyl-carrier protein] -> Myristoyl-ACP (n-C14:0ACP) + NADP+  (cytosol)
   Genes: WP_047764186.1 or WP_047764497.1

54. Enoyl-[acyl-carrier-protein] reductase (NADPH) (n-C12:0) (EAR120y), EC 2.3.1.86
   H+ + NADPH + Trans-Dodec-2-enoyl-[acyl-carrier protein] -> Dodecanoyl-ACP (n-C12:0ACP) + NADP+  (cytosol)
   Genes: WP_047764186.1 or WP_047764497.1

55. Enoyl-[acyl-carrier-protein] reductase (NADPH) (n-C10:0) (EAR100y), EC 2.3.1.86
   H+ + NADPH + Trans-Dec-2-enoyl-[acyl-carrier protein] -> Decanoyl-ACP (n-C10:0ACP) + NADP+  (cytosol)
   Genes: WP_047764186.1 or WP_047764497.1

56. Trans-2-decenoyl-ACP isomerase (T2DECAI)
   Trans-Dec-2-enoyl-[acyl-carrier protein] <-> Cis-dec-3-enoyl-[acyl-carrier protein] (n-C10:1)  (cytosol)
   Genes: WP_047763549.1 or WP_047764300.1

57. 3-oxoacyl-[acyl-carrier-protein] synthase (n-C12:1) (3OAS121), EC 2.3.1.41
   Cis-dec-3-enoyl-[acyl-carrier protein] (n-C10:1) + H+ + Malonyl-[acyl-carrier protein] -> 3-oxo-cis-dodec-5-enoyl-[acyl-carrier protein] + Acyl carrier protein + CO2  (cytosol)
   Genes: WP_047764187.1 or WP_047764745.1 or WP_047765601.1

58. 3-oxoacyl-[acyl-carrier-protein] reductase (n-C12:1) (3OAR121), EC 1.1.1.100
   3-oxo-cis-dodec-5-enoyl-[acyl-carrier protein] + H+ + NADPH -> (R)-3-hydroxy-cis-dodec-5-enoyl-[acyl-carrier protein] + NADP+  (cytosol)
   Genes: WP_047762512.1 or WP_047764593.1 or WP_047764746.1 or WP_047764911.1 or WP_047764971.1 or WP_047765204.1

59. 3-hydroxyacyl-[acyl-carrier-protein] dehydratase (n-C12:1) (3HAD121), EC 4.2.1.61
   (R)-3-hydroxy-cis-dodec-5-enoyl-[acyl-carrier protein] -> H2O + Trans-3-cis-5-dodecenoyl-[acyl-carrier protein]  (cytosol)
   Genes: WP_047763549.1 or WP_047764300.1

60. Enoyl-[acyl-carrier-protein] reductase (NADH) (n-C12:1) (EAR121x), EC 1.3.1.9
   H+ + NADH + Trans-3-cis-5-dodecenoyl-[acyl-carrier protein] -> Cis-dodec-5-enoyl-[acyl-carrier protein] (n-C12:1) + NAD+  (cytosol)
   Genes: WP_047762990.1 or WP_047764186.1 or WP_047764497.1

61. 3-oxoacyl-[acyl-carrier-protein] synthase (n-C14:1) (3OAS141), EC 2.3.1.41
   Cis-dodec-5-enoyl-[acyl-carrier protein] (n-C12:1) + H+ + Malonyl-[acyl-carrier protein] -> 3-oxo-cis-myristol-7-eoyl-[acyl-carrier protein] + Acyl carrier protein + CO2  (cytosol)
   Genes: WP_047764187.1 or WP_047764745.1 or WP_047765601.1

62. 3-oxoacyl-[acyl-carrier-protein] reductase (n-C14:1) (3OAR141), EC 1.1.1.100
   3-oxo-cis-myristol-7-eoyl-[acyl-carrier protein] + H+ + NADPH -> (R)-3-hydroxy-cis-myristol-7-eoyl-[acyl-carrier protein] + NADP+  (cytosol)
   Genes: WP_047762512.1 or WP_047764593.1 or WP_047764746.1 or WP_047764911.1 or WP_047764971.1 or WP_047765204.1

63. 3-hydroxyacyl-[acyl-carrier-protein] dehydratase (n-C14:1) (3HAD141), EC 4.2.1.61
   (R)-3-hydroxy-cis-myristol-7-eoyl-[acyl-carrier protein] -> H2O + Trans-3-cis-7-myristoleoyl-[acyl-carrier protein]  (cytosol)
   Genes: WP_047763549.1 or WP_047764300.1

64. Enoyl-[acyl-carrier-protein] reductase (NADH) (n-C14:1) (EAR141x), EC 1.3.1.9
   H+ + NADH + Trans-3-cis-7-myristoleoyl-[acyl-carrier protein] -> NAD+ + Cis-tetradec-7-enoyl-[acyl-carrier protein] (n-C14:1)  (cytosol)
   Genes: WP_047762990.1 or WP_047764186.1 or WP_047764497.1

65. Enoyl-[acyl-carrier-protein] reductase (NADPH) (n-C14:1) (EAR141y), EC 1.3.1.10
   H+ + NADPH + Trans-3-cis-7-myristoleoyl-[acyl-carrier protein] -> NADP+ + Cis-tetradec-7-enoyl-[acyl-carrier protein] (n-C14:1)  (cytosol)
   Genes: WP_047764186.1 or WP_047764497.1

66. Enoyl-[acyl-carrier-protein] reductase (NADPH) (n-C12:1) (EAR121y), EC 1.3.1.10
   H+ + NADPH + Trans-3-cis-5-dodecenoyl-[acyl-carrier protein] -> Cis-dodec-5-enoyl-[acyl-carrier protein] (n-C12:1) + NADP+  (cytosol)
   Genes: WP_047764186.1 or WP_047764497.1

67. Enoyl-[acyl-carrier-protein] reductase (NADPH) (n-C8:0) (EAR80y), EC 2.3.1.86
   H+ + NADPH + Trans-Oct-2-enoyl-[acyl-carrier protein] -> NADP+ + Octanoyl-ACP (n-C8:0ACP)  (cytosol)
   Genes: WP_047764186.1 or WP_047764497.1

68. Enoyl-[acyl-carrier-protein] reductase (NADPH) (n-C6:0) (EAR60y), EC 2.3.1.86
   H+ + NADPH + Trans-Hex-2-enoyl-[acyl-carrier protein] -> Hexanoyl-ACP (n-C6:0ACP) + NADP+  (cytosol)
   Genes: WP_047764186.1 or WP_047764497.1

69. Enoyl-[acyl-carrier-protein] reductase (NADPH) (n-C4:0) (EAR40y), EC 2.3.1.86
   But-2-enoyl-[acyl-carrier protein] + H+ + NADPH -> Butyryl-ACP (n-C4:0ACP) + NADP+  (cytosol)
   Genes: WP_047764186.1 or WP_047764497.1

70. D-alanine-D-alanine ligase (reversible) (ALAALAr), EC 6.3.2.4
   2 D-Alanine + ATP <-> ADP + D-Alanyl-D-alanine + H+ + Phosphate  (cytosol)
   Genes: WP_047764457.1 or WP_053005653.1

71. UDP-N-acetylmuramoyl-L-alanyl-D-glutamyl-meso-2,6-diaminopimeloyl-D-alanyl-D-alanine synthetase (UGMDDS), EC 6.3.2.10
   D-Alanyl-D-alanine + ATP + UDP-N-acetylmuramoyl-L-alanyl-D-gamma-glutamyl-meso-2,6-diaminopimelate -> ADP + H+ + Phosphate + UDP-N-acetylmuramoyl-L-alanyl-D-glutamyl-meso-2,6-diaminopimeloyl-D-alanyl-D-alanine  (cytosol)
   Genes: WP_047764464.1

72. Phospho-N-acetylmuramoyl-pentapeptide-transferase (meso-2,6-diaminopimelate) (PAPPT3), EC 2.7.8.13
   Undecaprenyl phosphate + UDP-N-acetylmuramoyl-L-alanyl-D-glutamyl-meso-2,6-diaminopimeloyl-D-alanyl-D-alanine -> Undecaprenyl-diphospho-N-acetylmuramoyl-L-alanyl-D-glutamyl-meso-2,6-diaminopimeloyl-D-alanyl-D-alanine + UMP  (cytosol)
   Genes: WP_047764463.1

73. UDP-N-acetylglucosamine-N-acetylmuramyl-(pentapeptide)pyrophosphoryl-undecaprenol N-acetylglucosamine transferase (UAGPT3), EC 2.4.1.227
   UDP-N-acetyl-D-glucosamine + Undecaprenyl-diphospho-N-acetylmuramoyl-L-alanyl-D-glutamyl-meso-2,6-diaminopimeloyl-D-alanyl-D-alanine -> H+ + Undecaprenyl-diphospho-N-acetylmuramoyl-(N-acetylglucosamine)-L-ala-D-glu-meso-2,6-diaminopimeloyl-D-ala-D-ala + UDP  (cytosol)
   Genes: WP_047764460.1

74. Fatty-acid-CoA ligase (decanoate transport via vectoral Co-A coupling) (FACOAL100t2pp)
   ATP [cytosol] + CoA [cytosol] + Decanoate (n-C10:0) [periplasm] + H+ [periplasm] -> AMP [cytosol] + Decanoyl-CoA (n-C10:0CoA) [cytosol] + H+ [cytosol] + Diphosphate [cytosol]
   Genes: WP_047764586.1 or WP_082130396.1

75. Fatty-acid-CoA thioesterase (decanoate) (FACOAE100), EC 3.1.2.2
   Decanoyl-CoA (n-C10:0CoA) + H2O -> CoA + Decanoate (n-C10:0) + H+  (cytosol)

76. Fatty-acid-CoA ligase (dodecanoate transport via vectoral Co-A coupling) (FACOAL120t2pp)
   ATP [cytosol] + CoA [cytosol] + Dodecanoate (n-C12:0) [periplasm] + H+ [periplasm] -> AMP [cytosol] + Dodecanoyl-CoA (n-C12:0CoA) [cytosol] + H+ [cytosol] + Diphosphate [cytosol]
   Genes: WP_047764586.1 or WP_082130396.1

77. Fatty-acid-CoA ligase (tetradecanoate transport via vectoral Co-A coupling) (FACOAL140t2pp)
   ATP [cytosol] + CoA [cytosol] + H+ [periplasm] + Tetradecanoate (n-C14:0) [periplasm] -> AMP [cytosol] + H+ [cytosol] + Diphosphate [cytosol] + Tetradecanoyl-CoA (n-C14:0CoA) [cytosol]
   Genes: WP_047764586.1 or WP_082130396.1

78. Fatty-acid-CoA ligase (tetradecenoate transport via vectoral Co-A coupling) (FACOAL141t2pp)
   ATP [cytosol] + CoA [cytosol] + H+ [periplasm] + Tetradecenoate (n-C14:1) [periplasm] -> AMP [cytosol] + H+ [cytosol] + Diphosphate [cytosol] + Tetradecenoyl-CoA (n-C14:1CoA) [cytosol]
   Genes: WP_047764586.1 or WP_082130396.1

79. Fatty-acid-CoA ligase (hexadecanoate transport via vectoral Co-A coupling) (FACOAL160t2pp)
   ATP [cytosol] + CoA [cytosol] + H+ [periplasm] + Hexadecanoate (n-C16:0) [periplasm] -> AMP [cytosol] + H+ [cytosol] + Palmitoyl-CoA (n-C16:0CoA) [cytosol] + Diphosphate [cytosol]
   Genes: WP_047764586.1 or WP_082130396.1

80. Fatty-acid-CoA ligase (hexadecenoate transport via vectoral Co-A coupling) (FACOAL161t2pp)
   ATP [cytosol] + CoA [cytosol] + H+ [periplasm] + Hexadecenoate (n-C16:1) [periplasm] -> AMP [cytosol] + H+ [cytosol] + Hexadecenoyl-CoA (n-C16:1CoA) [cytosol] + Diphosphate [cytosol]
   Genes: WP_047764586.1 or WP_082130396.1

81. Fatty-acid-CoA ligase (octadecanoate transport via vectoral Co-A coupling) (FACOAL180t2pp)
   ATP [cytosol] + CoA [cytosol] + H+ [periplasm] + Octadecanoate (n-C18:0) [periplasm] -> AMP [cytosol] + H+ [cytosol] + Diphosphate [cytosol] + Stearoyl-CoA (n-C18:0CoA) [cytosol]
   Genes: WP_047764586.1 or WP_082130396.1

82. Fatty-acid-CoA ligase (octadecenoate transport via vectoral Co-A coupling) (FACOAL181t2pp)
   ATP [cytosol] + CoA [cytosol] + H+ [periplasm] + Octadecenoate (n-C18:1) [periplasm] -> AMP [cytosol] + H+ [cytosol] + Octadecenoyl-CoA (n-C18:1CoA) [cytosol] + Diphosphate [cytosol]
   Genes: WP_047764586.1 or WP_082130396.1

83. Fatty-acid-CoA ligase (hexanoate transport via vectoral Co-A coupling) (FACOAL60t2pp)
   ATP [cytosol] + CoA [cytosol] + H+ [periplasm] + Hexanoate (n-C6:0) [periplasm] -> AMP [cytosol] + H+ [cytosol] + Hexanoyl-CoA (n-C6:0CoA) [cytosol] + Diphosphate [cytosol]
   Genes: WP_047764586.1 or WP_082130396.1

84. Fatty-acid-CoA ligase (octanoate transport via vectoral Co-A coupling) (FACOAL80t2pp)
   ATP [cytosol] + CoA [cytosol] + H+ [periplasm] + Octanoate (n-C8:0) [periplasm] -> AMP [cytosol] + H+ [cytosol] + Octanoyl-CoA (n-C8:0CoA) [cytosol] + Diphosphate [cytosol]
   Genes: WP_047764586.1 or WP_082130396.1

85. Fatty-acid-CoA thioesterase (octanoate) (FACOAE80)
   H2O + Octanoyl-CoA (n-C8:0CoA) -> CoA + H+ + Octanoate (n-C8:0)  (cytosol)

86. Glucosamine-1-phosphate N-acetyltransferase (G1PACT), EC 2.3.1.157
   Acetyl-CoA + D-Glucosamine 1-phosphate -> N-Acetyl-D-glucosamine 1-phosphate + CoA + H+  (cytosol)
   Genes: WP_047765666.1

87. UDP-N-acetylglucosamine diphosphorylase (UAGDP), EC 2.7.7.23
   N-Acetyl-D-glucosamine 1-phosphate + H+ + UTP -> Diphosphate + UDP-N-acetyl-D-glucosamine  (cytosol)
   Genes: WP_047765666.1

88. UDP-N-acetylglucosamine 1-carboxyvinyltransferase (UAGCVT), EC 2.5.1.7
   Phosphoenolpyruvate + UDP-N-acetyl-D-glucosamine -> Phosphate + UDP-N-acetyl-3-O-(1-carboxyvinyl)-D-glucosamine  (cytosol)
   Genes: WP_047764679.1

89. UDP-N-acetylenolpyruvoylglucosamine reductase (UAPGR), EC 1.3.1.98
   H+ + NADPH + UDP-N-acetyl-3-O-(1-carboxyvinyl)-D-glucosamine -> NADP+ + UDP-N-acetylmuramate  (cytosol)
   Genes: WP_047764458.1

90. UDP-N-acetylmuramoyl-L-alanine synthetase (UAMAS), EC 6.3.2.8
   L-Alanine + ATP + UDP-N-acetylmuramate -> ADP + H+ + Phosphate + UDP-N-acetylmuramoyl-L-alanine  (cytosol)
   Genes: WP_047764459.1

91. UDP-N-acetylmuramoyl-L-alanyl-D-glutamate synthetase (UAMAGS), EC 6.3.2.9
   ATP + D-Glutamate + UDP-N-acetylmuramoyl-L-alanine -> ADP + H+ + Phosphate + UDP-N-acetylmuramoyl-L-alanyl-D-glutamate  (cytosol)
   Genes: WP_047764462.1

92. UDP-N-acetylmuramoyl-L-alanyl-D-glutamyl-meso-2,6-diaminopimelate synthetase (UAAGDS), EC 6.3.2.13
   Meso-2,6-Diaminoheptanedioate + ATP + UDP-N-acetylmuramoyl-L-alanyl-D-glutamate -> ADP + H+ + Phosphate + UDP-N-acetylmuramoyl-L-alanyl-D-gamma-glutamyl-meso-2,6-diaminopimelate  (cytosol)
   Genes: WP_053005887.1

93. Glucose-1-phosphate thymidylyltransferase (G1PTT), EC 2.7.7.24
   DTTP + D-Glucose 1-phosphate + H+ -> DTDPglucose + Diphosphate  (cytosol)
   Genes: WP_047764840.1

94. DTDPglucose 4,6-dehydratase (TDPGDH), EC 4.2.1.46
   DTDPglucose -> DTDP-4-dehydro-6-deoxy-D-glucose + H2O  (cytosol)
   Genes: WP_047762519.1 or WP_047762601.1 or WP_047766070.1

95. DTDP-4-dehydrorhamnose 3,5-epimerase (TDPDRE), EC 5.1.3.13
   DTDP-4-dehydro-6-deoxy-D-glucose -> DTDP-4-dehydro-6-deoxy-L-mannose  (cytosol)

96. DTDP-4-dehydrorhamnose reductase (TDPDRR), EC 1.1.1.133
   DTDP-4-dehydro-6-deoxy-L-mannose + H+ + NADPH -> DTDP-L-rhamnose + NADP+  (cytosol)

97. UTP-glucose-1-phosphate uridylyltransferase (irreversible) (GALUi), EC 2.7.7.9
   D-Glucose 1-phosphate + H+ + UTP -> Diphosphate + UDPglucose  (cytosol)
   Genes: WP_047765374.1

98. UDPglucose 6-dehydrogenase (UDPGD), EC 1.1.1.22
   H2O + 2 NAD+ + UDPglucose -> 3 H+ + 2 NADH + UDP-D-glucuronate  (cytosol)
   Genes: WP_047765375.1

99. Glutamine-fructose-6-phosphate transaminase (GF6PTA), EC 2.6.1.16
   D-Fructose 6-phosphate + L-Glutamine -> D-Glucosamine 6-phosphate + L-Glutamate  (cytosol)
   Genes: WP_047763690.1 or WP_047765667.1 or WP_047765945.1

100. Phosphoglucosamine mutase (PGAMT), EC 5.4.2.10
   D-Glucosamine 1-phosphate <-> D-Glucosamine 6-phosphate  (cytosol)
   Genes: WP_047762228.1

101. Glutamate racemase (GLUR), EC 5.1.1.3
   D-Glutamate <-> L-Glutamate  (cytosol)
   Genes: WP_082130597.1

102. Myo-inositol 1-phosphatase (MI1PP), EC 3.1.3.25
   H2O + 1D-myo-Inositol 1-phosphate -> Myo-Inositol + Phosphate  (cytosol)
   Genes: WP_047762250.1 or WP_047762549.1 or WP_047764539.1

103. Undecaprenyl-diphosphatase (UDCPDP)
   H2O + Undecaprenyl diphosphate -> H+ + Phosphate + Undecaprenyl phosphate  (cytosol)

104. Undecaprenyl phosphate 4-amino-4-deoxy L-arabinose synthase (UPLA4NT)
   Undecaprenyl phosphate + Uridine 5''-diphospho-{beta}-4-deoxy-4-amino-L-arabinose -> Undecaprenyl phosphate-4-amino-4-deoxy-L-arabinose + UDP  (cytosol)
   Genes: WP_082130550.1